MapMan bin: RNA biosynthesis > transcriptional regulation > NF-Y transcription factor complex > component NF-YA
Species: Lactuca sativa
Database: MapMan bin assignment (PLAZA 5.0)
Identifier: 15.5.49.1
Parent bin: RNA biosynthesis > transcriptional regulation > NF-Y transcription factor complex

Genes assigned to this bin (8):
Lsat_1_v5_gn_6_34921, Lsat_1_v5_gn_2_97800, Lsat_1_v5_gn_2_54241, Lsat_1_v5_gn_4_31560, Lsat_1_v5_gn_1_117081, Lsat_1_v5_gn_1_37160, Lsat_1_v5_gn_6_47121, Lsat_1_v5_gn_7_34841
